Galactose metabolism in Catenulispora acidiphila DSM 44928
Subsystem of EMBL GEMs Catenulispora acidiphila DSM 44928, a genome-scale metabolic model of Catenulispora acidiphila DSM 44928. It holds 4 reactions and 3 genes.
The model file names no subsystems; reactions are grouped by the subsystem or pathway that their identifiers have in BiGG, VMH, KEGG or MetaCyc, so a group may be only a fragment of its pathway.

1. Galactose 1 phosphate uridylyltransferase (GALT), EC 2.7.7.64
   Alpha-D-Galactose 1-phosphate + H+ + UTP ⇌ Diphosphate + UDPgalactose  (cytosol)
   Genes: WP_041543212.1

2. Raffinose galactohydrolase (RAFGH), EC 3.2.1.22
   H2O + Raffinose → D-Galactose + Sucrose  (cytosol)
   Genes: WP_012786763.1

3. Beta-glucuronidase (tryptophanyl) (GLCAASE3)
   H2O + Tryptophanyl-beta-D-glucuronide → D-Glucuronate + H+ + L-Tryptophan  (cytosol)
   Genes: WP_012786863.1

4. Glucuronosyltransferase (tryptophanyl) (GLCURT)
   L-Tryptophan + UDP-D-glucuronate ⇌ UDP + Tryptophanyl-beta-D-glucuronide  (cytosol)

Genes: WP_041543212.1, WP_012786863.1, WP_012786763.1